EMBL GEMs Arenibacter algicola SMS7: Histidine metabolism
Organism: Arenibacter algicola SMS7
15 reactions and 15 genes.
The model file names no subsystems; reactions are grouped by the subsystem or pathway that their identifiers have in BiGG, VMH, KEGG or MetaCyc, so a group may be only a fragment of its pathway.

- Allantoate + H2O ⇌ (-)-Ureidoglycolate + Urea in the cytosol. Allantoate amidinohydrolase  reversible (EC 3.5.3.4), no gene assigned.
- ATP + Alpha-D-Ribose 5-phosphate ⇌ AMP + H+ + 5-Phospho-alpha-D-ribose 1-diphosphate in the cytosol. Phosphoribosylpyrophosphate synthetase (EC 2.7.6.1), encoded by WP_031442086.1 or WP_093978433.1.
- ATP + 5-Phospho-alpha-D-ribose 1-diphosphate → Diphosphate + 1-(5-Phosphoribosyl)-ATP in the cytosol. ATP phosphoribosyltransferase (EC 2.4.2.17), encoded by WP_031444166.1.
- H2O + 1-(5-Phosphoribosyl)-ATP → H+ + Diphosphate + 1-(5-Phosphoribosyl)-AMP in the cytosol. Phosphoribosyl-ATP pyrophosphatase (EC 3.6.1.31), encoded by WP_093979889.1 or WP_093980688.1.
- H2O + 1-(5-Phosphoribosyl)-AMP → 1-(5-Phosphoribosyl)-5-[(5-phosphoribosylamino)methylideneamino]imidazole-4-carboxamide in the cytosol. Phosphoribosyl-AMP cyclohydrolase (EC 3.5.4.19), encoded by WP_093979889.1 or WP_093980688.1.
- 1-(5-Phosphoribosyl)-5-[(5-phosphoribosylamino)methylideneamino]imidazole-4-carboxamide ⇌ 5-[(5-phospho-1-deoxyribulos-1-ylamino)methylideneamino]-1-(5-phosphoribosyl)imidazole-4-carboxamide in the cytosol. 1-(5-phosphoribosyl)-5-[(5-phosphoribosylamino)methylideneamino)imidazole-4-carboxamide isomerase (EC 5.3.1.16), encoded by WP_031444172.1.
- L-Glutamine + 5-[(5-phospho-1-deoxyribulos-1-ylamino)methylideneamino]-1-(5-phosphoribosyl)imidazole-4-carboxamide → 5-Amino-1-(5-Phospho-D-ribosyl)imidazole-4-carboxamide + D-erythro-1-(Imidazol-4-yl)glycerol 3-phosphate + L-Glutamate + H+ in the cytosol. Imidazole-glycerol-3-phosphate synthase (EC 4.1.3.-), encoded by WP_093979902.1.
- D-erythro-1-(Imidazol-4-yl)glycerol 3-phosphate → H2O + 3-(Imidazol-4-yl)-2-oxopropyl phosphate in the cytosol. Imidazoleglycerol-phosphate dehydratase (EC 4.2.1.19), encoded by WP_093979891.1.
- L-Glutamate + 3-(Imidazol-4-yl)-2-oxopropyl phosphate → 2-Oxoglutarate + L-Histidinol phosphate in the cytosol. Histidinol-phosphate transaminase (EC 2.6.1.9), encoded by WP_093979890.1 or WP_093979983.1.
- H2O + L-Histidinol phosphate → L-Histidinol + Phosphate in the cytosol. Histidinol-phosphatase (EC 3.1.3.15), encoded by WP_093979891.1.
- H2O + L-Histidinol + 2 NAD+ → 3 H+ + L-Histidine + 2 NADH in the cytosol. Histidinol dehydrogenase (EC 1.1.1.23), encoded by WP_093979889.1.
- L-Histidine → Ammonium + Urocanate in the cytosol. Histidase r (EC 4.3.1.3), encoded by WP_093978317.1.
- H2O + Urocanate → 4-Imidazolone-5-propanoate in the cytosol. Urocanase (EC 4.2.1.49), encoded by WP_093978315.1.
- H2O + 4-Imidazolone-5-propanoate → H+ + N-Formimidoyl-L-glutamate in the cytosol. Imidazolonepropionase (EC 3.5.2.7), encoded by WP_093978316.1 or WP_093979527.1.
- H+ + H2O + N-Formimidoyl-L-glutamate → L-Glutamate + Formamide in the cytosol. Formimidoylglutamase (EC 3.5.3.8), encoded by WP_093978311.1.